One subsystem of 2763655.3 (emmamglass/ProbioticsAndWomensHealth), a genome-scale metabolic model of Gehongia tenuis: 3 reactions and 3 genes.
The model file names no subsystems; reactions are grouped by the subsystem or pathway that their identifiers have in BiGG, VMH, KEGG or MetaCyc, so a group may be only a fragment of its pathway.
The model names genes by KEGG entries, such as mas:Mahau_1037. These are probably homologs, not this organism's own genes.

1. 3'-Phospho-5'-Adenylyl Sulfate 3'-Phosphohydrolase, EC 3.1.3.7
   3-phosphoadenylylsulfate + H2O => APS + Phosphate  (cytosol)
   Genes: mas:Mahau_1037 or plm:Plim_0422

2. alkanesulfonate, reduced-FMN:oxygen oxidoreductase, EC 1.14.14.5
   Alkanesulfonate + O2 + FMNH2 <=> H2O + FMN + Sulfite + RCHO  (cytosol)
   Genes: pam:PANA_1376

3. L-Homocysteine Hydrogen-Sulfide-Lyase (Deaminating; 2-Oxobutanoate-Forming), EC 4.4.1.2
   H2O + Homocysteine => NH3 + H+ + 2-Oxobutyrate + H2S  (cytosol)

Subsystem: Sulfur metabolism